A KEGG organism pathway
Organism: Eikenella exigua (Prokaryotes > Bacteria > Betaproteobacteria > Eikenella)
The steps and any description are KEGG's general ones. This genome's genes are matched to them by orthology.

[Reaction sequence 1]
1. Phosphatidate => CDP-diacylglycerol. CTP + Phosphatidate <=> Diphosphate + CDP-diacylglycerol (R01799, EC 2.7.7.41). Catalysed by phosphatidate cytidylyltransferase: EZJ17_06640, EZJ17_09130.
2. CDP-diacylglycerol => Phosphatidylserine. CDP-diacylglycerol + L-Serine <=> CMP + Phosphatidylserine (R01800, EC 2.7.8.8). Catalysed by CDP-diacylglycerol---serine O-phosphatidyltransferase: pssA (EZJ17_08915).
3. Phosphatidylserine => Phosphatidylethanolamine. Phosphatidylserine <=> Phosphatidylethanolamine + CO2 (R02055, EC 4.1.1.65). Catalysed by phosphatidylserine decarboxylase: EZJ17_02065.

[Further reactions]
1,2-Diacyl-sn-glycerol => Phosphatidate. ATP + 1,2-Diacyl-sn-glycerol <=> ADP + Phosphatidate (R02240, EC 2.7.1.107). Catalysed by diacylglycerol kinase (ATP): EZJ17_06955.
Phosphatidylcholine => 1-Acyl-sn-glycero-3-phosphocholine. Phosphatidylcholine + H2O <=> 1-Acyl-sn-glycero-3-phosphocholine + Fatty acid (R01315, EC 3.1.1.4). Catalysed by phospholipase A1/A2: EZJ17_07175.
Phosphatidylcholine => 2-Acyl-sn-glycero-3-phosphocholine. Phosphatidylcholine + H2O <=> 2-Acyl-sn-glycero-3-phosphocholine + Fatty acid (R01316, EC 3.1.1.32). Catalysed by phospholipase A1/A2: EZJ17_07175.
sn-Glycerol 3-phosphate <=> Glycerone phosphate. sn-Glycerol 3-phosphate + NAD+ <=> Glycerone phosphate + NADH + H+ (R00842, EC 1.1.1.94). Catalysed by glycerol-3-phosphate dehydrogenase (NAD(P)+): EZJ17_02380.
1-Acyl-sn-glycerol 3-phosphate => Phosphatidate. Phosphatidate + CoA <=> 1-Acyl-sn-glycerol 3-phosphate + Acyl-CoA (R02241, EC 2.3.1.51). Catalysed by 1-acyl-sn-glycerol-3-phosphate acyltransferase: EZJ17_01860, EZJ17_02750, EZJ17_07380.
sn-Glycerol 3-phosphate <=> Glycerone phosphate. sn-Glycerol 3-phosphate + NADP+ <=> Glycerone phosphate + NADPH + H+ (R00844, EC 1.1.1.94). Catalysed by glycerol-3-phosphate dehydrogenase (NAD(P)+): EZJ17_02380.
sn-Glycerol 3-phosphate => 1-Acyl-sn-glycerol 3-phosphate. Acyl phosphate + sn-Glycerol 3-phosphate <=> 1-Acyl-sn-glycerol 3-phosphate + Orthophosphate (R12241, EC 2.3.1.275). Catalysed by acyl phosphate:glycerol-3-phosphate acyltransferase: plsY (EZJ17_01780).
Phosphatidylserine => 2-Acyl-sn-glycero-3-phosphoserine. Phosphatidylserine + H2O <=> 2-Acyl-sn-glycero-3-phosphoserine + Fatty acid (R04034, EC 3.1.1.32). Catalysed by phospholipase A1/A2: EZJ17_07175.
Phosphatidylethanolamine => 1-Acyl-sn-glycero-3-phosphoethanolamine. Phosphatidylethanolamine + H2O <=> 1-Acyl-sn-glycero-3-phosphoethanolamine + Fatty acid (R02053, EC 3.1.1.4). Catalysed by phospholipase A1/A2: EZJ17_07175.
Phosphatidylethanolamine => 2-Acyl-sn-glycero-3-phosphoethanolamine. Phosphatidylethanolamine + H2O <=> 2-Acyl-sn-glycero-3-phosphoethanolamine + Fatty acid (R02054, EC 3.1.1.32). Catalysed by phospholipase A1/A2: EZJ17_07175.
CDP-diacylglycerol => Phosphatidylglycerophosphate. CDP-diacylglycerol + sn-Glycerol 3-phosphate <=> CMP + Phosphatidylglycerophosphate (R01801, EC 2.7.8.5). Catalysed by CDP-diacylglycerol---glycerol-3-phosphate 3-phosphatidyltransferase: pgsA (EZJ17_03280).

[Other genes on the map]
EZJ17_04790: phosphatidylglycerophosphatase
EZJ17_04860: cardiolipin synthase

Name of this pathway: Glycerophospholipid metabolism - Eikenella exigua
KEGG pathway eex00564
Class: Metabolism > Lipid metabolism

[Modules complete in this genome]
Phosphatidylethanolamine (PE) biosynthesis, PA => PS => PE (M00093)
